Organism: Xylanibacter ruminicola 23. Proteins placed by automatic annotation (unreviewed entries).

Sub-pathway: chorismate from D-erythrose 4-phosphate and phosphoenolpyruvate
Step 3 of 7: 3-dehydroquinate dehydratase (EC 4.2.1.10). Genes: aroQ (PRU_2289, D5EVP2)
  3-dehydroquinate = 3-dehydroshikimate + H2O [RHEA:21096]
Step 5 of 7: shikimate kinase (EC 2.7.1.71). Genes: aroK (PRU_2626, D5EXD1)
  shikimate + ATP = 3-phosphoshikimate + ADP + H(+) [RHEA:13121]
Step 6 of 7: 3-phosphoshikimate 1-carboxyvinyltransferase (EC 2.5.1.19). Genes: aroA (PRU_1902, D5EU82)
  3-phosphoshikimate + phosphoenolpyruvate = 5-O-(1-carboxyvinyl)-3-phosphoshikimate + phosphate [RHEA:21256]
Step 7 of 7: chorismate synthase (EC 4.2.3.5). Genes: aroC (PRU_0544, D5EXT2)
  5-O-(1-carboxyvinyl)-3-phosphoshikimate = chorismate + phosphate [RHEA:21020]

Pathway: chorismate biosynthesis (metabolic intermediate biosynthesis) in Xylanibacter ruminicola 23.
